Polycyclic aromatic hydrocarbon degradation in Pandoraea commovens
Subsystem of 2508289.5 (emmamglass/ProbioticsAndWomensHealth), a genome-scale metabolic model of Pandoraea commovens. It holds 8 reactions and 8 genes.
The model file names no subsystems; reactions are grouped by the subsystem or pathway that their identifiers have in BiGG, VMH, KEGG or MetaCyc, so a group may be only a fragment of its pathway.
Gene identifiers with a prefix, such as sld:T261_2093, appear to be sequence matches in KEGG and can belong to other species.

- 1-Hydroxy-2-naphthoate + NADH + O2 + 2 H+ => 1,2-Naphthalenediol + H2O + NAD + CO2 in the cytosol. 1-Hydroxy-2-Naphthoate,Nadh:Oxygen Oxidoreductase (2-Hydroxylating, Decarboxylating) (EC 1.14.13.1, 1.14.13.135), encoded by sld:T261_2093 or sesp:BN6_46870 or pspu:NA29_22380 or cup:BKK80_09605.
- Phthalate + NADH + O2 + H+ => Phthalate-4,5-cis-dihydrodiol + NAD in the cytosol. Phthalate,NADH:oxygen oxidoreductase (4,5-hydroxylating) (EC 1.14.12.7), encoded by pspu:NA29_21445.
- 4-Hydroxyphthalate + H+ => CO2 + 3-Hydroxybenzoate in the cytosol. 4-Hydroxyphthalate carboxy-lyase (EC 4.1.1.55), encoded by pter:C2L65_40380.
- 4,5-Dihydroxyphthalate + H+ => CO2 + Protocatechuate in the cytosol. 4,5-Dihydroxyphthalate Carboxy-Lyase (3,4-Dihydroxybenzoate-Forming) (EC 4.1.1.55), encoded by pter:C2L65_40380.
- Anthracene + NADH + O2 + H+ => cis-1,2-Anthracenediol + NAD in the cytosol. anthracene,NADH:oxygen oxidoreductase (1,2-hydroxylating) (EC 1.14.12.12), encoded by pox:MB84_24080 or pspu:NA29_24095.
- Benzpyrene + NADH + O2 + H+ => Benzo[a]pyrene-cis-9,10-dihydrodiol + NAD in the cytosol. R09159 (EC 1.14.12.12), encoded by pox:MB84_24080 or pspu:NA29_24095.
- Fluorene + NADH + O2 + H+ => (+)-(1R,2S)-cis-3,4-Dihydroxy-3,4-dihyd + NAD in the cytosol. rxn11655 (EC 1.14.12.12), encoded by pox:MB84_24080 or pspu:NA29_24095.
- NADH + O2 + H+ + Fluorene => 9-Fluorenol + H2O + NAD in the cytosol. Fluorene,Nadh:Oxygen Oxidoreductase (EC 1.14.-.-, 1.14.12.-, 1.14.12.12), encoded by pox:MB84_24080 or pspu:NA29_24095.